# Protein biosynthesis > translation initiation > Pre-Initiation Complex (PIC) module

Organism: Triticum dicoccoides
Source: MapMan bin assignment (PLAZA 5.0)

Protein biosynthesis > translation initiation > Pre-Initiation Complex (PIC) module > eIF1 PIC assembly factor activity (9):
- LOC119348845 (protein translation factor SUI1 homolog)
- LOC119285479 (protein translation factor SUI1 homolog)
- TRIDC2BG032790
- TRIDC3BG053370
- TRIDC7AG047300
- TRIDC7BG040410
- TRIDC2BG072240
- TRIDC2AG029130
- TRIDC2AG067040

Protein biosynthesis > translation initiation > Pre-Initiation Complex (PIC) module > eIF2 Met-tRNA binding factor activity (39):
- TRIDC7BG040120
- TRIDC4AG015630
- TRIDC1BG056670
- LOC119329149 (translation initiation factor eIF-2B subunit gamma-like)
- LOC119317730 (eukaryotic translation initiation factor 5-like)
- LOC119318653 (ABC transporter F family member 3-like)
- TRIDC5BG058640
- TRIDC4BG008210
- TRIDC5BG020120
- LOC119300702 (translation initiation factor eIF-2B subunit alpha-like)
- LOC119315209 (eukaryotic translation initiation factor 5-like)
- TRIDC5BG013360
- TRIDC5AG054730
- TRIDC2BG015180
- LOC119353149 (eukaryotic translation initiation factor 2 subunit alpha homolog)
- LOC119331149 (translation initiation factor eIF-2B subunit beta-like)
- LOC119299608 (translation initiation factor eIF-2B subunit epsilon-like)
- TRIDC2AG050550
- LOC119295918 (protein krasavietz-like)
- LOC119285615 (eukaryotic translation initiation factor 2 subunit beta-like)
- LOC119285914 (protein krasavietz-like)
- LOC119323769 (eukaryotic translation initiation factor 5-like)
- LOC119267477 (translation initiation factor eIF-2B subunit beta-like)
- TRIDC2BG053750
- TRIDC4AG041010
- LOC119296238 (eukaryotic translation initiation factor 2 subunit beta)
- LOC119296396 (eukaryotic translation initiation factor 2 subunit alpha homolog)
- TRIDC2AG012400
- LOC119315261 (eukaryotic translation initiation factor 5-like)
- LOC119318462 (translation initiation factor eIF-2B subunit epsilon-like)
- LOC119325122 (eukaryotic translation initiation factor 5-like)
- LOC119345039 (eukaryotic translation initiation factor 2 subunit 3-like)
- LOC119299515 (eukaryotic translation initiation factor 2 subunit gamma-like)
- TRIDC6BG066370
- LOC119362246 (eukaryotic translation initiation factor 2 subunit alpha homolog)
- LOC119307626 (eukaryotic translation initiation factor 2 subunit gamma-like)
- TRIDC1AG049820
- LOC119325252 (ABC transporter F family member 3-like)
- LOC119322046 (eukaryotic translation initiation factor 5-like)

Protein biosynthesis > translation initiation > Pre-Initiation Complex (PIC) module > eIF3 mRNA-to-PIC binding complex (41):
- LOC119266698 (eukaryotic translation initiation factor 3 subunit A-like)
- LOC119354926 (eukaryotic translation initiation factor 3 subunit H-like)
- LOC119295148 (eukaryotic translation initiation factor 3 subunit B-like)
- TRIDC2BG004880
- LOC119322883 (eukaryotic translation initiation factor 3 subunit J-A-like)
- TRIDC5AG059080
- LOC119312225 (eukaryotic translation initiation factor 3 subunit B-like)
- LOC119284522 (eukaryotic translation initiation factor 3 subunit K-like)
- LOC119318222 (eukaryotic translation initiation factor 3 subunit G-like)
- LOC119295883 (eukaryotic translation initiation factor 3 subunit I-like)
- TRIDC4AG039110
- TRIDC5BG007510
- TRIDC5AG019170
- LOC119285981 (eukaryotic translation initiation factor 3 subunit I-like)
- LOC119364061 (eukaryotic translation initiation factor 3 subunit H-like)
- TRIDC3BG052740
- TRIDC3AG046290
- LOC119267675 (eukaryotic translation initiation factor 3 subunit L-like)
- TRIDC7AG008150
- LOC119303567 (eukaryotic translation initiation factor 3 subunit B-like)
- LOC119311966 (eukaryotic translation initiation factor 3 subunit C-like)
- LOC119356827 (eukaryotic translation initiation factor 3 subunit I-like)
- TRIDC1BG068470
- LOC119314465 (eukaryotic translation initiation factor 3 subunit J-A-like)
- LOC119286612 (eukaryotic translation initiation factor 3 subunit B-like)
- TRIDC4BG010180
- LOC119274372 (eukaryotic translation initiation factor 3 subunit A-like)
- LOC119291666 (eukaryotic translation initiation factor 3 subunit K)
- LOC119303300 (eukaryotic translation initiation factor 3 subunit C-like)
- LOC119275546 (eukaryotic translation initiation factor 3 subunit L-like)
- LOC119278749 (eukaryotic translation initiation factor 3 subunit M-like)
- TRIDC5BG043110
- LOC119270566 (eukaryotic translation initiation factor 3 subunit M-like)
- TRIDC6BG015430
- TRIDC6BG061100
- TRIDC6AG011330
- LOC119301658 (eukaryotic translation initiation factor 3 subunit C-like)
- LOC119309584 (eukaryotic translation initiation factor 3 subunit C-like)
- TRIDC2AG004280
- TRIDC2BG077770
- LOC119296926 (eukaryotic translation initiation factor 3 subunit A-like)

Identifier: 17.4.1
Parent bin: Protein biosynthesis > translation initiation
Child terms with annotated genes: Protein biosynthesis > translation initiation > Pre-Initiation Complex (PIC) module > eIF1 PIC assembly factor activity (9); Protein biosynthesis > translation initiation > Pre-Initiation Complex (PIC) module > eIF2 Met-tRNA binding factor activity (39); Protein biosynthesis > translation initiation > Pre-Initiation Complex (PIC) module > eIF3 mRNA-to-PIC binding complex (41)
